Glycerophospholipid metabolism - Frankia casuarinae
KEGG pathway fra00564
Organism: Frankia casuarinae (Prokaryotes > Bacteria > Actinomycetota > Frankia)
The steps and any description are KEGG's general ones. This genome's genes are matched to them by orthology.
Class: Metabolism > Lipid metabolism

Reactions:
Phosphatidate => CDP-diacylglycerol. CTP + Phosphatidate <=> Diphosphate + CDP-diacylglycerol (R01799, EC 2.7.7.41). Catalysed by phosphatidate cytidylyltransferase: Francci3_3578.
sn-Glycero-3-phosphocholine => sn-Glycerol 3-phosphate + Choline. sn-Glycero-3-phosphocholine + H2O <=> Choline + sn-Glycerol 3-phosphate (R01030, EC 3.1.4.46). Catalysed by glycerophosphoryl diester phosphodiesterase: Francci3_2432, Francci3_3758, Francci3_3774.
sn-Glycerol 3-phosphate <=> Glycerone phosphate. sn-Glycerol 3-phosphate + NAD+ <=> Glycerone phosphate + NADH + H+ (R00842, EC 1.1.1.94). Catalysed by glycerol-3-phosphate dehydrogenase (NAD(P)+): Francci3_3614.
1-Acyl-sn-glycerol 3-phosphate => Phosphatidate. Phosphatidate + CoA <=> 1-Acyl-sn-glycerol 3-phosphate + Acyl-CoA (R02241, EC 2.3.1.51). Catalysed by 1-acyl-sn-glycerol-3-phosphate acyltransferase: Francci3_3088, Francci3_2279, Francci3_1457.
sn-Glycerol 3-phosphate <=> Glycerone phosphate. sn-Glycerol 3-phosphate + NADP+ <=> Glycerone phosphate + NADPH + H+ (R00844, EC 1.1.1.94). Catalysed by glycerol-3-phosphate dehydrogenase (NAD(P)+): Francci3_3614.
sn-Glycerol 3-phosphate <=> Glycerone phosphate. sn-Glycerol 3-phosphate + FAD <=> Glycerone phosphate + FADH2 (R00848, EC 1.1.5.3). Catalysed by glycerol-3-phosphate dehydrogenase: Francci3_0938, Francci3_0941.
sn-Glycero-3-phosphoethanolamine => Ethanolamine + sn-Glycerol 3-phosphate. sn-Glycero-3-phosphoethanolamine + H2O <=> Ethanolamine + sn-Glycerol 3-phosphate (R01470, EC 3.1.4.46). Catalysed by glycerophosphoryl diester phosphodiesterase: Francci3_2432, Francci3_3758, Francci3_3774.
CDP-diacylglycerol => Phosphatidylglycerophosphate. CDP-diacylglycerol + sn-Glycerol 3-phosphate <=> CMP + Phosphatidylglycerophosphate (R01801, EC 2.7.8.5). Catalysed by CDP-diacylglycerol---glycerol-3-phosphate 3-phosphatidyltransferase: Francci3_3539.
CDP-diacylglycerol + Phosphatidylglycerol => Cardiolipin. Phosphatidylglycerol + CDP-diacylglycerol <=> Cardiolipin + CMP (R02030, EC 2.7.8.41). Catalysed by cardiolipin synthase (CMP-forming): Francci3_1462.
